Purine nucleoside salvage in Pontibacillus halophilus JSM 076056 = DSM 19796

Class: Purine metabolism. Proteins placed by automatic annotation (unreviewed entries).

Member: purine-nucleoside phosphorylase (EC 2.4.2.1). Genes: N781_18235 (A0A0A5GLX2)
  a purine 2'-deoxy-D-ribonucleoside + phosphate = a purine nucleobase + 2-deoxy-alpha-D-ribose 1-phosphate [RHEA:36431]
